Organism: Zunongwangia atlantica 22II14-10F7. Proteins placed by automatic annotation (unreviewed entries).

Other members. Genes: lspA (IIF7_16757, A0A1Y1SZJ1), lspA (IIF7_07296, A0A1Y1T4F1)

Pathway: lipoprotein biosynthesis (signal peptide cleavage) (protein modification) in Zunongwangia atlantica 22II14-10F7.
